KBase model GCF_000725365.1: Transport
Organism: Terribacillus saccharophilus
93 reactions and 113 genes.
The model file names no subsystems; reactions are grouped by the subsystem or pathway that their identifiers have in BiGG, VMH, KEGG or MetaCyc, so a group may be only a fragment of its pathway.

1. ADNt2r
   H+ [extracellular space] + Adenosine [extracellular space] ⇌ H+ [cytosol] + Adenosine [cytosol]
   Genes: GZ22_RS07275

2. Transport of dicarboxylates, extracellular, EC 2.A.56.-.-
   H+ [extracellular space] + Fumarate [extracellular space] ⇌ H+ [cytosol] + Fumarate [cytosol]
   Genes: GZ22_RS00540

3. Transport of succinate, extracellular, EC 2.A.56.-.-
   Succinate [extracellular space] + H+ [extracellular space] ⇌ Succinate [cytosol] + H+ [cytosol]
   Genes: GZ22_RS00540

4. L-methionine R-oxide transport via ABC system
   H2O [cytosol] + ATP [cytosol] + L-methionine R-oxide [extracellular space] → ADP [cytosol] + Phosphate [cytosol] + H+ [cytosol] + L-methionine R-oxide [cytosol]
   Genes: GZ22_RS13205 and GZ22_RS16580 and GZ22_RS05245 and GZ22_RS13200 and GZ22_RS05240 and GZ22_RS13880 and GZ22_RS16575 and GZ22_RS13890

5. Lead (Pb+2) ABC transporter
   H2O [cytosol] + ATP [cytosol] + Pb [cytosol] → ADP [cytosol] + Phosphate [cytosol] + H+ [cytosol] + Pb [extracellular space]
   Genes: GZ22_RS16515 and GZ22_RS12375

6. glycine transport in/out via proton symport, EC 2.A.3.1.-
   Glycine [extracellular space] + H+ [extracellular space] ⇌ Glycine [cytosol] + H+ [cytosol]
   Genes: GZ22_RS12795 and GZ22_RS02655 and GZ22_RS12540

7. arsenobetaine transport in via proton symport
   H+ [extracellular space] + ARSENOBETAINE [extracellular space] ⇌ H+ [cytosol] + ARSENOBETAINE [cytosol]
   Genes: GZ22_RS05915

8. oligopeptide-transporting ATPase, EC 3.6.3.23, 3.A.1.5.-
   H2O [cytosol] + ATP [cytosol] + L-alanylglycine [extracellular space] → ADP [cytosol] + Phosphate [cytosol] + H+ [cytosol] + L-alanylglycine [cytosol]
   Genes: (GZ22_RS04940 and GZ22_RS00340 and GZ22_RS04010 and GZ22_RS12680) or (GZ22_RS12670 and GZ22_RS14790 and opp3C and nikC) or (GZ22_RS04015 and GZ22_RS04935 and GZ22_RS12675 and GZ22_RS14795) or (GZ22_RS04920 and nikA and GZ22_RS04030 and GZ22_RS00725 and GZ22_RS14800 and GZ22_RS12685)

9. deoxyuridine transport in via proton symport
   H+ [extracellular space] + Deoxyuridine [extracellular space] ⇌ H+ [cytosol] + Deoxyuridine [cytosol]
   Genes: GZ22_RS07275

10. Dipeptide transport via ABC system (ala-thr), EC 3.A.1.5.-
   H2O [cytosol] + ATP [cytosol] + ala-L-Thr-L [extracellular space] → ADP [cytosol] + Phosphate [cytosol] + H+ [cytosol] + ala-L-Thr-L [cytosol]
   Genes: (GZ22_RS04940 and GZ22_RS00340 and GZ22_RS04010 and GZ22_RS12680) or (GZ22_RS12670 and GZ22_RS14790 and opp3C and nikC) or (GZ22_RS04015 and GZ22_RS04935 and GZ22_RS12675 and GZ22_RS14795) or (GZ22_RS04920 and nikA and GZ22_RS04030 and GZ22_RS00725 and GZ22_RS14800 and GZ22_RS12685)

11. phosphate ABC transporter permease protein
   PPi [cytosol] + H+ [cytosol] → PPi [extracellular space] + H+ [extracellular space]
   Genes: GZ22_RS13895

12. Dipeptide transport via ABC system (ala-glu), EC 3.A.1.5.-
   H2O [cytosol] + ATP [cytosol] + ala-L-glu-L [extracellular space] → ADP [cytosol] + Phosphate [cytosol] + H+ [cytosol] + ala-L-glu-L [cytosol]
   Genes: (GZ22_RS04940 and GZ22_RS00340 and GZ22_RS04010 and GZ22_RS12680) or (GZ22_RS12670 and GZ22_RS14790 and opp3C and nikC) or (GZ22_RS04015 and GZ22_RS04935 and GZ22_RS12675 and GZ22_RS14795) or (nikA and GZ22_RS04030 and GZ22_RS00725 and GZ22_RS12685 and GZ22_RS14800 and GZ22_RS04920)

13. salicin transport via PEP:Pyr PTS
   Phosphoenolpyruvate [cytosol] + Salicin [extracellular space] ⇌ Pyruvate [cytosol] + Salicin-6P [cytosol]
   Genes: GZ22_RS12550 and GZ22_RS00640 and GZ22_RS03135 and GZ22_RS00805 and ptsP and GZ22_RS13385 and GZ22_RS02435

14. Lactose transport via PEP:Pyr PTS
   Phosphoenolpyruvate [cytosol] + LACT [extracellular space] ⇌ Pyruvate [cytosol] + Lactose-6-phosphate [cytosol]
   Genes: GZ22_RS11825 or GZ22_RS11820 or GZ22_RS11825

15. ATP phosphohydrolase (disaccharide-importing), EC 3.6.3.18
   H2O [cytosol] + ATP [cytosol] + LACT [extracellular space] → ADP [cytosol] + Phosphate [cytosol] + H+ [cytosol] + LACT [cytosol]
   Genes: GZ22_RS09965 and GZ22_RS09975 and GZ22_RS09970

16. INSt2r
   H+ [extracellular space] + Inosine [extracellular space] ⇌ H+ [cytosol] + Inosine [cytosol]
   Genes: GZ22_RS07275

17. Transport of cytidine, extracellular
   H+ [extracellular space] + Cytidine [extracellular space] ⇌ H+ [cytosol] + Cytidine [cytosol]
   Genes: GZ22_RS07275

18. menauinol oxidase (7:2 protons)
   0.5 O2 [cytosol] + 4 H+ [cytosol] + mql7 [cytosol] → H2O [cytosol] + 4 H+ [extracellular space] + Menaquinone 7 [cytosol]
   Genes: qoxC and qoxB and qoxA

19. Transport of thymidine, extracellular
   H+ [extracellular space] + Thymidine [extracellular space] ⇌ H+ [cytosol] + Thymidine [cytosol]
   Genes: GZ22_RS07275

20. Branched chain amino acid:H+ symporter (Leucine)
   H+ [extracellular space] + L-Leucine [extracellular space] ⇌ H+ [cytosol] + L-Leucine [cytosol]
   Genes: brnQ and brnQ

21. oligopeptide-transporting ATPase, EC 3.6.3.23, 3.A.1.5.-
   H2O [cytosol] + ATP [cytosol] + Cys-Gly [extracellular space] → ADP [cytosol] + Phosphate [cytosol] + H+ [cytosol] + Cys-Gly [cytosol]
   Genes: (GZ22_RS04940 and GZ22_RS00340 and GZ22_RS04010 and GZ22_RS12680) or (GZ22_RS12670 and GZ22_RS14790 and opp3C and nikC) or (GZ22_RS04015 and GZ22_RS04935 and GZ22_RS12675 and GZ22_RS14795) or (GZ22_RS04920 and nikA and GZ22_RS04030 and GZ22_RS00725 and GZ22_RS14800 and GZ22_RS12685)

22. Ammonia transport via diffusion
   NH3 [extracellular space] ⇌ NH3 [cytosol]
   Genes: GZ22_RS16145

23. hexanesulfonate transport via ABC system
   H2O [cytosol] + ATP [cytosol] + hexanesulfonate [extracellular space] → ADP [cytosol] + Phosphate [cytosol] + H+ [cytosol] + hexanesulfonate [cytosol]
   Genes: GZ22_RS16170 and GZ22_RS16165

24. oligopeptide-transporting ATPase, EC 3.6.3.23, 3.A.1.5.-
   H2O [cytosol] + ATP [cytosol] + Gly-Met [extracellular space] → ADP [cytosol] + Phosphate [cytosol] + H+ [cytosol] + Gly-Met [cytosol]
   Genes: (GZ22_RS04940 and GZ22_RS00340 and GZ22_RS04010 and GZ22_RS12680) or (GZ22_RS12670 and GZ22_RS14790 and opp3C and nikC) or (GZ22_RS04015 and GZ22_RS04935 and GZ22_RS12675 and GZ22_RS14795) or (GZ22_RS04920 and nikA and GZ22_RS04030 and GZ22_RS00725 and GZ22_RS14800 and GZ22_RS12685)

25. cytochrome oxidase bo3 (ubiquinol-8: 2.5 protons)
   0.5 O2 [cytosol] + 2.5 H+ [cytosol] + Ubiquinol-8 [cytosol] → H2O [cytosol] + 2.5 H+ [extracellular space] + Ubiquinone-8 [cytosol]
   Genes: (GZ22_RS05845 and GZ22_RS05850 and cydB and GZ22_RS04230) or GZ22_RS10170 or (cydC and cydD)

26. Transport of deoxyadenosine, extracellular
   H+ [extracellular space] + Deoxyadenosine [extracellular space] ⇌ H+ [cytosol] + Deoxyadenosine [cytosol]
   Genes: GZ22_RS07275

27. Choline ABC transport
   H2O [cytosol] + ATP [cytosol] + Choline sulfate [extracellular space] → ADP [cytosol] + Phosphate [cytosol] + H+ [cytosol] + Choline sulfate [cytosol]
   Genes: GZ22_RS11730 and GZ22_RS11735 and GZ22_RS11745 and GZ22_RS11740

28. oligopeptide-transporting ATPase, EC 3.6.3.23, 3.A.1.5.-
   H2O [cytosol] + ATP [cytosol] + ala-L-asp-L [extracellular space] → ADP [cytosol] + Phosphate [cytosol] + H+ [cytosol] + ala-L-asp-L [cytosol]
   Genes: (GZ22_RS04940 and GZ22_RS00340 and GZ22_RS04010 and GZ22_RS12680) or (GZ22_RS12670 and GZ22_RS14790 and opp3C and nikC) or (GZ22_RS04015 and GZ22_RS04935 and GZ22_RS12675 and GZ22_RS14795) or (GZ22_RS04920 and nikA and GZ22_RS04030 and GZ22_RS00725 and GZ22_RS14800 and GZ22_RS12685)

29. Transport of deoxycytidine, extracellular
   H+ [extracellular space] + Deoxycytidine [extracellular space] ⇌ H+ [cytosol] + Deoxycytidine [cytosol]
   Genes: GZ22_RS07275

30. Branched chain amino acid:H+ symporter (Isoleucine)
   H+ [extracellular space] + L-Isoleucine [extracellular space] ⇌ H+ [cytosol] + L-Isoleucine [cytosol]
   Genes: brnQ and brnQ

31. Gly-Phe ABC transporters, EC 3.A.1.5.-
   H2O [cytosol] + ATP [cytosol] + Gly-Phe [extracellular space] → ADP [cytosol] + Phosphate [cytosol] + H+ [cytosol] + Gly-Phe [cytosol]
   Genes: (GZ22_RS04940 and GZ22_RS00340 and GZ22_RS04010 and GZ22_RS12680) or (GZ22_RS12670 and GZ22_RS14790 and opp3C and nikC) or (GZ22_RS04015 and GZ22_RS04935 and GZ22_RS12675 and GZ22_RS14795) or (nikA and GZ22_RS04030 and GZ22_RS00725 and GZ22_RS12685 and GZ22_RS14800 and GZ22_RS04920)

32. D-serine transport via proton symport, EC 2.A.3.1.-
   H+ [extracellular space] + D-Serine [extracellular space] ⇌ H+ [cytosol] + D-Serine [cytosol]
   Genes: GZ22_RS12795 and GZ22_RS02655 and GZ22_RS12540

33. SERt2, EC 2.A.42.-.-
   L-Serine [extracellular space] + H+ [extracellular space] ⇌ L-Serine [cytosol] + H+ [cytosol]
   Genes: GZ22_RS12795 and GZ22_RS02655 and GZ22_RS12540

34. ferrichrome transport via ABC system
   H2O [cytosol] + ATP [cytosol] + Ferrichrome [extracellular space] → ADP [cytosol] + Phosphate [cytosol] + H+ [cytosol] + Ferrichrome [cytosol]
   Genes: GZ22_RS16405 or (GZ22_RS11915 and GZ22_RS12235)

35. Butyro-betaine ABC transport
   H2O [cytosol] + ATP [cytosol] + Butyro-betaine [extracellular space] → ADP [cytosol] + Phosphate [cytosol] + H+ [cytosol] + Butyro-betaine [cytosol]
   Genes: GZ22_RS07185 and GZ22_RS04660 and GZ22_RS04640 and GZ22_RS04635 and GZ22_RS04655 and GZ22_RS03105 and GZ22_RS04665 and GZ22_RS04645

36. Gly-Cys ABC transporters, EC 3.A.1.5.-
   H2O [cytosol] + ATP [cytosol] + Gly-Cys [extracellular space] → ADP [cytosol] + Phosphate [cytosol] + H+ [cytosol] + Gly-Cys [cytosol]
   Genes: (GZ22_RS04940 and GZ22_RS00340 and GZ22_RS04010 and GZ22_RS12680) or (GZ22_RS12670 and GZ22_RS14790 and opp3C and nikC) or (GZ22_RS04015 and GZ22_RS04935 and GZ22_RS12675 and GZ22_RS14795) or (GZ22_RS04920 and nikA and GZ22_RS04030 and GZ22_RS00725 and GZ22_RS14800 and GZ22_RS12685)

37. deoxyguanosine transport in via proton symport
   H+ [extracellular space] + Deoxyguanosine [extracellular space] ⇌ H+ [cytosol] + Deoxyguanosine [cytosol]
   Genes: GZ22_RS07275

38. oligopeptide-transporting ATPase, EC 3.6.3.23, 3.A.1.5.-
   H2O [cytosol] + ATP [cytosol] + Gly-Gln [extracellular space] → ADP [cytosol] + Phosphate [cytosol] + H+ [cytosol] + Gly-Gln [cytosol]
   Genes: (GZ22_RS04940 and GZ22_RS00340 and GZ22_RS04010 and GZ22_RS12680) or (GZ22_RS12670 and GZ22_RS14790 and opp3C and nikC) or (GZ22_RS04015 and GZ22_RS04935 and GZ22_RS12675 and GZ22_RS14795) or (GZ22_RS04920 and nikA and GZ22_RS04030 and GZ22_RS00725 and GZ22_RS14800 and GZ22_RS12685)

39. riboflavin transport in via proton symport
   H+ [extracellular space] + Riboflavin [extracellular space] ⇌ H+ [cytosol] + Riboflavin [cytosol]
   Genes: GZ22_RS16850

40. deoxyinosine transport in via proton symport
   H+ [extracellular space] + Deoxyinosine [extracellular space] ⇌ H+ [cytosol] + Deoxyinosine [cytosol]
   Genes: GZ22_RS07275

41. D-alanine transport via proton symport, EC 2.A.3.1.-
   H+ [extracellular space] + D-Alanine [extracellular space] ⇌ H+ [cytosol] + D-Alanine [cytosol]
   Genes: (GZ22_RS12795 and GZ22_RS02655 and GZ22_RS12540) or (GZ22_RS12795 and GZ22_RS02655 and GZ22_RS12540)

42. cytosine transport in via proton symport
   H+ [extracellular space] + Cytosine [extracellular space] ⇌ H+ [cytosol] + Cytosine [cytosol]
   Genes: codB

43. Na+ Glutamine symporter
   L-Glutamine [extracellular space] + Na+ [extracellular space] ⇌ L-Glutamine [cytosol] + Na+ [cytosol]
   Genes: GZ22_RS03595

44. Na+/malate symporter
   L-Malate [extracellular space] + Na+ [extracellular space] ⇌ L-Malate [cytosol] + Na+ [cytosol]
   Genes: GZ22_RS14100

45. Maltose permease MAL31, EC 2.A.56.-.-
   H+ [extracellular space] + L-Malate [extracellular space] ⇌ H+ [cytosol] + L-Malate [cytosol]
   Genes: GZ22_RS14100

46. monosaccharide-transporting ATPase, EC 3.6.3.17
   H2O [cytosol] + ATP [cytosol] + Thyminose [extracellular space] → ADP [cytosol] + Phosphate [cytosol] + H+ [cytosol] + Thyminose [cytosol]
   Genes: GZ22_RS12585 and GZ22_RS12580 and GZ22_RS08510 and GZ22_RS08505

47. Arsenate transporter
   Arsenate [cytosol] → Arsenate [extracellular space]
   Genes: GZ22_RS03640 and GZ22_RS00060

48. Inorganic phosphate transporter, EC 2.A.20.-.-
   Phosphate [cytosol] + H+ [cytosol] → Phosphate [extracellular space] + H+ [extracellular space]
   Genes: GZ22_RS13895

49. Alanine-Sodium symporter
   L-Alanine [extracellular space] + Na+ [extracellular space] ⇌ L-Alanine [cytosol] + Na+ [cytosol]
   Genes: GZ22_RS02175

50. ZN2t4
   Zn2+ [cytosol] + H+ [extracellular space] + K+ [extracellular space] ⇌ Zn2+ [extracellular space] + H+ [cytosol] + K+ [cytosol]
   Genes: GZ22_RS13715

51. L-tryptophan transport in via proton symport, EC 2.A.3.1.-
   L-Tryptophan [extracellular space] + H+ [extracellular space] ⇌ L-Tryptophan [cytosol] + H+ [cytosol]
   Genes: GZ22_RS11555 and GZ22_RS05165

52. Gly-Try ABC transporters, EC 3.A.1.5.-
   H2O [cytosol] + ATP [cytosol] + Gly-Tyr [extracellular space] → ADP [cytosol] + Phosphate [cytosol] + H+ [cytosol] + Gly-Tyr [cytosol]
   Genes: (GZ22_RS04940 and GZ22_RS00340 and GZ22_RS04010 and GZ22_RS12680) or (GZ22_RS12670 and GZ22_RS14790 and opp3C and nikC) or (GZ22_RS04015 and GZ22_RS04935 and GZ22_RS12675 and GZ22_RS14795) or (GZ22_RS04920 and nikA and GZ22_RS04030 and GZ22_RS00725 and GZ22_RS14800 and GZ22_RS12685)

53. Proton sodium antiport
   H+ [cytosol] + Na+ [extracellular space] ⇌ H+ [extracellular space] + Na+ [cytosol]
   Genes: GZ22_RS02855 or (GZ22_RS10045 and GZ22_RS13535) or (nhaC and GZ22_RS10045 and nhaC and GZ22_RS13535)

54. Glycine betaine transport via proton symport, reversible, EC 2.A.1.6.-
   H+ [extracellular space] + BET [extracellular space] ⇌ H+ [cytosol] + BET [cytosol]
   Genes: GZ22_RS05915

55. D-glucarate transport via proton symport, reversible, EC 2.A.3.1.-
   H+ [extracellular space] + D-Glucarate [extracellular space] ⇌ H+ [cytosol] + D-Glucarate [cytosol]
   Genes: GZ22_RS13355

56. cobalt transport in/out via permease (no H+)
   Co2+ [cytosol] ⇌ Co2+ [extracellular space]
   Genes: GZ22_RS05575 and corA and corA

57. arsenobetaine transport in via ABC system
   H2O [cytosol] + ATP [cytosol] + ARSENOBETAINE [extracellular space] → ADP [cytosol] + Phosphate [cytosol] + H+ [cytosol] + ARSENOBETAINE [cytosol]
   Genes: GZ22_RS07185 and GZ22_RS04660 and GZ22_RS04640 and GZ22_RS04655 and GZ22_RS04635 and GZ22_RS03105 and GZ22_RS04665 and GZ22_RS04645

58. L-methionine S-oxide transport via ABC system
   H2O [cytosol] + ATP [cytosol] + L-Methionine S-oxide [extracellular space] → ADP [cytosol] + Phosphate [cytosol] + H+ [cytosol] + L-Methionine S-oxide [cytosol]
   Genes: GZ22_RS13205 and GZ22_RS16580 and GZ22_RS05245 and GZ22_RS13200 and GZ22_RS05240 and GZ22_RS13880 and GZ22_RS16575 and GZ22_RS13890

59. Transport of a-ketoglutarate, extracellular, EC 2.A.1.6.-
   2-Oxoglutarate [extracellular space] + H+ [extracellular space] ⇌ 2-Oxoglutarate [cytosol] + H+ [cytosol]
   Genes: GZ22_RS14100

60. oligopeptide-transporting ATPase, EC 3.6.3.23, 3.A.1.5.-
   H2O [cytosol] + ATP [cytosol] + Ala-Leu [extracellular space] → ADP [cytosol] + Phosphate [cytosol] + H+ [cytosol] + Ala-Leu [cytosol]
   Genes: (GZ22_RS04940 and GZ22_RS00340 and GZ22_RS04010 and GZ22_RS12680) or (GZ22_RS12670 and GZ22_RS14790 and opp3C and nikC) or (GZ22_RS04015 and GZ22_RS04935 and GZ22_RS12675 and GZ22_RS14795) or (nikA and GZ22_RS04030 and GZ22_RS00725 and GZ22_RS12685 and GZ22_RS14800 and GZ22_RS04920)

61. nitrate-transporting ATPase, EC 3.6.3.26, 7.3.2.e
   H2O [cytosol] + ATP [cytosol] + Nitrate [extracellular space] → ADP [cytosol] + Phosphate [cytosol] + H+ [cytosol] + Nitrate [cytosol]
   Genes: GZ22_RS16160

62. nitrate transport in via proton symport
   H+ [extracellular space] + Nitrate [extracellular space] ⇌ H+ [cytosol] + Nitrate [cytosol]
   Genes: GZ22_RS02410

63. cadminum transport out via antiport
   H+ [extracellular space] + K+ [extracellular space] + Cd2+ [cytosol] ⇌ H+ [cytosol] + K+ [cytosol] + Cd2+ [extracellular space]
   Genes: GZ22_RS13715

64. cysteate transport via ABC system
   H2O [cytosol] + ATP [cytosol] + L-Cysteate [extracellular space] → ADP [cytosol] + Phosphate [cytosol] + H+ [cytosol] + L-Cysteate [cytosol]
   Genes: GZ22_RS16170 and GZ22_RS16165

65. oligopeptide-transporting ATPase, EC 3.6.3.23
   H2O [cytosol] + ATP [cytosol] + gly-asp-L [extracellular space] → ADP [cytosol] + Phosphate [cytosol] + H+ [cytosol] + gly-asp-L [cytosol]
   Genes: (GZ22_RS04940 and GZ22_RS00340 and GZ22_RS04010 and GZ22_RS12680) or (GZ22_RS12670 and GZ22_RS14790 and opp3C and nikC) or (GZ22_RS04015 and GZ22_RS04935 and GZ22_RS12675 and GZ22_RS14795) or (GZ22_RS04920 and nikA and GZ22_RS04030 and GZ22_RS00725 and GZ22_RS14800 and GZ22_RS12685)

66. MOPS transport via ABC system
   H2O [cytosol] + ATP [cytosol] + MOPS [extracellular space] → ADP [cytosol] + Phosphate [cytosol] + H+ [cytosol] + MOPS [cytosol]
   Genes: GZ22_RS16170 and GZ22_RS16165

67. Hypoxanthine ion-coupled transport
   H+ [extracellular space] + HYXN [extracellular space] ⇌ H+ [cytosol] + HYXN [cytosol]
   Genes: GZ22_RS13710 and GZ22_RS02890

68. Dipeptide transport via ABC system (gly-pro-L), EC 3.A.1.5.-
   H2O [cytosol] + ATP [cytosol] + gly-pro-L [extracellular space] → ADP [cytosol] + Phosphate [cytosol] + H+ [cytosol] + gly-pro-L [cytosol]
   Genes: (GZ22_RS04940 and GZ22_RS00340 and GZ22_RS04010 and GZ22_RS12680) or (GZ22_RS12670 and GZ22_RS14790 and opp3C and nikC) or (GZ22_RS04015 and GZ22_RS04935 and GZ22_RS12675 and GZ22_RS14795) or (nikA and GZ22_RS04030 and GZ22_RS00725 and GZ22_RS12685 and GZ22_RS14800 and GZ22_RS04920)

69. sulfate transport in via proton symport, EC 2.A.53.-.-
   Sulfate [extracellular space] + H+ [extracellular space] ⇌ Sulfate [cytosol] + H+ [cytosol]
   Genes: GZ22_RS00395 and GZ22_RS13725 and GZ22_RS16475

70. D-ribose transport out via ABC system, EC 3.A.1.2.-
   H2O [cytosol] + ATP [cytosol] + D-Ribose [cytosol] → ADP [cytosol] + Phosphate [cytosol] + H+ [cytosol] + D-Ribose [extracellular space]
   Genes: GZ22_RS08505 and GZ22_RS12585 and GZ22_RS12580 and GZ22_RS08510

71. Gly-Leu ABC transporters, EC 3.A.1.5.-
   H2O [cytosol] + ATP [cytosol] + Gly-Leu [extracellular space] → ADP [cytosol] + Phosphate [cytosol] + H+ [cytosol] + Gly-Leu [cytosol]
   Genes: (GZ22_RS04940 and GZ22_RS00340 and GZ22_RS04010 and GZ22_RS12680) or (GZ22_RS12670 and GZ22_RS14790 and opp3C and nikC) or (GZ22_RS04015 and GZ22_RS04935 and GZ22_RS12675 and GZ22_RS14795) or (GZ22_RS04920 and nikA and GZ22_RS04030 and GZ22_RS00725 and GZ22_RS14800 and GZ22_RS12685)

72. TYRt6, EC 2.A.3.1.-
   H+ [extracellular space] + L-Tyrosine [extracellular space] ⇌ H+ [cytosol] + L-Tyrosine [cytosol]
   Genes: GZ22_RS11555 and GZ22_RS05165

73. Biotin ABC transporter
   H2O [cytosol] + ATP [cytosol] + BIOT [extracellular space] → ADP [cytosol] + Phosphate [cytosol] + H+ [cytosol] + BIOT [cytosol]
   Genes: GZ22_RS16780

74. ABC-type manganese permease complex, EC 3.6.3.35, 3.A.1.15.-, 7.2.2.c
   H2O [cytosol] + ATP [cytosol] + Mn2+ [extracellular space] → ADP [cytosol] + Phosphate [cytosol] + Mn2+ [cytosol] + H+ [cytosol]
   Genes: GZ22_RS05080 and GZ22_RS05090 and GZ22_RS05075 and GZ22_RS05085

75. O2 transport via diffusion
   O2 [extracellular space] ⇌ O2 [cytosol]

76. Dipeptide transport via ABC system (gly-glu)
   H2O [cytosol] + ATP [cytosol] + gly-glu-L [extracellular space] → ADP [cytosol] + Phosphate [cytosol] + H+ [cytosol] + gly-glu-L [cytosol]
   Genes: (GZ22_RS04940 and GZ22_RS00340 and GZ22_RS04010 and GZ22_RS12680) or (GZ22_RS12670 and GZ22_RS14790 and opp3C and nikC) or (GZ22_RS04015 and GZ22_RS04935 and GZ22_RS12675 and GZ22_RS14795) or (GZ22_RS04920 and nikA and GZ22_RS04030 and GZ22_RS00725 and GZ22_RS14800 and GZ22_RS12685)

77. L-valine transport in via proton symport
   H+ [extracellular space] + L-Valine [extracellular space] ⇌ H+ [cytosol] + L-Valine [cytosol]
   Genes: brnQ and brnQ

78. oligopeptide-transporting ATPase, EC 3.6.3.23, 3.A.1.5.-
   H2O [cytosol] + ATP [cytosol] + Ala-Gln [extracellular space] → ADP [cytosol] + Phosphate [cytosol] + H+ [cytosol] + Ala-Gln [cytosol]
   Genes: (GZ22_RS04940 and GZ22_RS00340 and GZ22_RS04010 and GZ22_RS12680) or (GZ22_RS12670 and GZ22_RS14790 and opp3C and nikC) or (GZ22_RS04015 and GZ22_RS04935 and GZ22_RS12675 and GZ22_RS14795) or (GZ22_RS04920 and nikA and GZ22_RS04030 and GZ22_RS00725 and GZ22_RS14800 and GZ22_RS12685)

79. Uracil permease, EC 2.A.40.-.-
   H+ [extracellular space] + Uracil [extracellular space] ⇌ H+ [cytosol] + Uracil [cytosol]
   Genes: GZ22_RS06210

80. Dipeptide transport via ABC system (met-ala), EC 3.A.1.5.-
   H2O [cytosol] + ATP [cytosol] + met-L-ala-L [extracellular space] → ADP [cytosol] + Phosphate [cytosol] + H+ [cytosol] + met-L-ala-L [cytosol]
   Genes: (GZ22_RS04940 and GZ22_RS00340 and GZ22_RS04010 and GZ22_RS12680) or (GZ22_RS12670 and GZ22_RS14790 and opp3C and nikC) or (GZ22_RS04015 and GZ22_RS04935 and GZ22_RS12675 and GZ22_RS14795) or (nikA and GZ22_RS04030 and GZ22_RS00725 and GZ22_RS12685 and GZ22_RS14800 and GZ22_RS04920)

81. Dipeptide transport via ABC system (gly-asn), EC 3.A.1.5.-
   H2O [cytosol] + ATP [cytosol] + gly-asn-L [extracellular space] → ADP [cytosol] + Phosphate [cytosol] + H+ [cytosol] + gly-asn-L [cytosol]
   Genes: (GZ22_RS04940 and GZ22_RS00340 and GZ22_RS04010 and GZ22_RS12680) or (GZ22_RS12670 and GZ22_RS14790 and opp3C and nikC) or (GZ22_RS04015 and GZ22_RS04935 and GZ22_RS12675 and GZ22_RS14795) or (GZ22_RS04920 and nikA and GZ22_RS04030 and GZ22_RS00725 and GZ22_RS14800 and GZ22_RS12685)

82. oligopeptide-transporting ATPase, EC 3.6.3.23, 3.A.1.5.-
   H2O [cytosol] + ATP [cytosol] + Ala-His [extracellular space] → ADP [cytosol] + Phosphate [cytosol] + H+ [cytosol] + Ala-His [cytosol]
   Genes: (GZ22_RS04940 and GZ22_RS00340 and GZ22_RS04010 and GZ22_RS12680) or (GZ22_RS12670 and GZ22_RS14790 and opp3C and nikC) or (GZ22_RS04015 and GZ22_RS04935 and GZ22_RS12675 and GZ22_RS14795) or (GZ22_RS04920 and nikA and GZ22_RS04030 and GZ22_RS00725 and GZ22_RS14800 and GZ22_RS12685)

83. PHEt6, EC 2.A.3.1.-
   L-Phenylalanine [extracellular space] + H+ [extracellular space] ⇌ L-Phenylalanine [cytosol] + H+ [cytosol]
   Genes: GZ22_RS11555 and GZ22_RS05165

84. Myo-inositol transporter 1
   H+ [extracellular space] + L-Inositol [extracellular space] ⇌ H+ [cytosol] + L-Inositol [cytosol]
   Genes: GZ22_RS16750 and GZ22_RS16745

85. CO2 transporter via diffusion
   CO2 [extracellular space] ⇌ CO2 [cytosol]

86. transport of 4-hydroxybenzyl alcohol [extraorganism-cytosol](passive)
   4-Hydroxy-benzylalcohol [cytosol] → 4-Hydroxy-benzylalcohol [extracellular space]

87. chlorideion transport out via diffusion
   Cl- [extracellular space] → Cl- [cytosol]

88. Copper transport via ABC system
   H2O [cytosol] + ATP [cytosol] + Cu2+ [extracellular space] → ADP [cytosol] + Phosphate [cytosol] + Cu2+ [cytosol] + H+ [cytosol]
   Genes: GZ22_RS16515 and GZ22_RS12375

89. Copper-transporting ATPase, EC 3.6.3.-, 3.6.3.4, 3.A.3.-.-
   H2O [cytosol] + ATP [cytosol] + Cu2+ [cytosol] → ADP [cytosol] + Phosphate [cytosol] + Cu2+ [extracellular space] + H+ [cytosol]
   Genes: GZ22_RS16515 and GZ22_RS12375

90. Mg2+-importing ATPase, EC 3.6.3.2, 7.2.2.m
   H2O [cytosol] + ATP [cytosol] + Mg [extracellular space] → ADP [cytosol] + Phosphate [cytosol] + H+ [cytosol] + Mg [cytosol]

91. magnesium transport in/out via permease (no H+), EC 1.A.35.-.-
   Mg [cytosol] ⇌ Mg [extracellular space]
   Genes: GZ22_RS05575 and corA and corA

92. EX_pro_L_e
   L-Proline [cytosol] ⇌ L-Proline [extracellular space]
   Genes: GZ22_RS12395

93. L-proline transport in via proton symport
   H+ [extracellular space] + L-Proline [extracellular space] ⇌ H+ [cytosol] + L-Proline [cytosol]
   Genes: GZ22_RS12395

Genes: GZ22_RS07275, GZ22_RS00540, GZ22_RS13205, GZ22_RS16580, GZ22_RS05245, GZ22_RS13200, GZ22_RS05240, GZ22_RS13880, GZ22_RS16575, GZ22_RS13890, GZ22_RS16515, GZ22_RS12375, GZ22_RS12795, GZ22_RS02655, GZ22_RS12540, GZ22_RS05915, GZ22_RS04940, GZ22_RS00340, GZ22_RS04010, GZ22_RS12680, GZ22_RS12670, GZ22_RS14790, opp3C, nikC, GZ22_RS04015, GZ22_RS04935, GZ22_RS12675, GZ22_RS14795, GZ22_RS04920, nikA, GZ22_RS04030, GZ22_RS00725, GZ22_RS14800, GZ22_RS12685, GZ22_RS13895, GZ22_RS12550, GZ22_RS00640, GZ22_RS03135, GZ22_RS00805, ptsP, GZ22_RS13385, GZ22_RS02435, GZ22_RS09965, GZ22_RS09975, GZ22_RS09970, qoxC, qoxB, qoxA, brnQ, GZ22_RS16145, GZ22_RS16170, GZ22_RS16165, GZ22_RS05845, GZ22_RS05850, cydB, GZ22_RS04230, GZ22_RS10170, cydC, cydD, GZ22_RS11730, GZ22_RS11735, GZ22_RS11745, GZ22_RS11740, GZ22_RS16405, GZ22_RS11915, GZ22_RS12235, GZ22_RS07185, GZ22_RS04660, GZ22_RS04640, GZ22_RS04635, GZ22_RS04655, GZ22_RS03105, GZ22_RS04665, GZ22_RS04645, GZ22_RS11825, GZ22_RS11820, GZ22_RS16850, codB, GZ22_RS03595, GZ22_RS14100, GZ22_RS12585, GZ22_RS12580, GZ22_RS08510, GZ22_RS08505, GZ22_RS03640, GZ22_RS00060, GZ22_RS02175, GZ22_RS13715, GZ22_RS11555, GZ22_RS05165, GZ22_RS12395, GZ22_RS02855, GZ22_RS10045, GZ22_RS13535, nhaC, GZ22_RS13355, GZ22_RS05575, corA, GZ22_RS16160, GZ22_RS02410, GZ22_RS13710, GZ22_RS02890, GZ22_RS00395, GZ22_RS13725, GZ22_RS16475, GZ22_RS16780, GZ22_RS05080, GZ22_RS05090, GZ22_RS05075, GZ22_RS05085, GZ22_RS06210, GZ22_RS16750, GZ22_RS16745